Bacillaceae bacterium IKA-2

Carbohydrate-active enzymes of this genome, by CAZy family (locus or protein name [GenBank protein]).
Taxonomy ID: 3075127
Lineage: cellular organisms; Bacteria; Bacillati; Bacillota; Bacilli; Caryophanales; Bacillaceae; unclassified Bacillaceae
Glycoside Hydrolases (GH) in 31 proteins; GlycosylTransferases (GT) in 43 proteins; Carbohydrate Esterases (CE) in 7 proteins; Carbohydrate-Binding Modules (CBM) in 22 proteins

GH1 (1): RJD24_08960 [WNF38529.1]
GH3 (1): RJD24_14560 (BglX) [WNF35668.1]
GH13 (4): RJD24_09825 (fragment) [WNF38692.1]; RJD24_12085 (TreC) [WNF35208.1]; RJD24_08745 (GtfA) [WNF38488.1]; RJD24_09210 (GtfA) [WNF38578.1]
GH18 (1): RJD24_20875 [WNF36817.1]
GH23 (1): RJD24_14900 [WNF35732.1]
GH30 (1): RJD24_08965 [WNF38530.1]
GH31 (1): RJD24_15340 [WNF35816.1]
GH32 (1): RJD24_09215 [WNF38579.1]
GH36 (1): RJD24_03155 [WNF37473.1]
GH42 (1): RJD24_03180 [WNF37478.1]
GH57+GT4 (1): RJD24_04715 [WNF37762.1]
GH65 (2): RJD24_06765 [WNF38123.1]; RJD24_08700 [WNF38482.1]
GH94 (1): RJD24_14555 [WNF35667.1]
GH149 (1): RJD24_20805 [WNF36804.1]
GH161 (1): RJD24_08970 [WNF38531.1]
GH193 (1): RJD24_19990 [WNF36670.1]
GHnc (2): RJD24_11745 [WNF35147.1]; RJD24_17425 [WNF36209.1]
GT2 (10): RJD24_12685 [WNF35316.1]; RJD24_11750 [WNF35148.1]; RJD24_02365 [WNF37325.1]; RJD24_12635 (fragment) [WNF35308.1]; RJD24_12605 [WNF35303.1]; RJD24_05170 [WNF37842.1]; RJD24_02375 [WNF37327.1]; RJD24_12650 [WNF35310.1]; RJD24_02510 [WNF37353.1]; RJD24_12625 (fragment) [WNF35306.1]
GT4 (15): RJD24_14775 [WNF35708.1]; RJD24_12645 (fragment) [WNF35309.1]; RJD24_12655 [WNF35311.1]; RJD24_02325 [WNF37317.1]; RJD24_01700 (fragment) [WNF37198.1]; RJD24_12045 [WNF35202.1]; RJD24_12660 [WNF35312.1]; RJD24_12690 [WNF35317.1]; RJD24_14770 (fragment) [WNF35707.1]; RJD24_01685 (fragment) [WNF37195.1]; RJD24_12640 (fragment) [WNF39030.1]; RJD24_06410 (BshA) [WNF38056.1]; RJD24_02480 [WNF37347.1]; RJD24_12610 [WNF35304.1]; RJD24_12695 [WNF35318.1]
GT5 (1): RJD24_17075 (GlgA) [WNF36144.1]
GT26 (1): RJD24_02320 [WNF37316.1]
GT28 (2): RJD24_13920 (MurG) [WNF35550.1]; RJD24_14740 [WNF35701.1]
GT35 (1): RJD24_17070 [WNF36143.1]
GT51 (6): RJD24_01940 [WNF37246.1]; RJD24_09495 [WNF38628.1]; RJD24_16695 [WNF36074.1]; RJD24_06495 [WNF38072.1]; RJD24_02845 [WNF37418.1]; RJD24_03695 [WNF37576.1]
GT84+GH189+GH94 (1): RJD24_20715 [WNF36788.1]
GT119 (3): RJD24_13925 (SpovE) [WNF35551.1]; RJD24_16905 (RodA) [WNF36112.1]; RJD24_16910 (FtsW) [WNF36113.1]
GT122 (1): RJD24_12680 [WNF35315.1]
GTnc (1): RJD24_02505 [WNF37352.1]
CE4 (6): RJD24_00425 (PdaB) [WNF36982.1]; RJD24_20570 (PdaA) [WNF36760.1]; RJD24_13185 [WNF35412.1]; RJD24_09580 (fragment) [WNF38645.1]; RJD24_03075 [WNF38921.1]; RJD24_17500 [WNF36224.1]
CE14 (1): RJD24_06405 (Bshb1) [WNF38969.1]
CBM34+GH13 (1): α-amylase / cyclomaltodextrinase (Ika2; RJD24_19440) [WNF36569.1]
CBM41+CBM41+CBM48+GH13+GH13 (1): RJD24_19935 [WNF36659.1]
CBM48+GH13 (1): RJD24_17090 (GlgB) [WNF39075.1]
CBM50 (10): RJD24_01565 [WNF37172.1]; RJD24_07235 [WNF38213.1]; RJD24_12885 [WNF35355.1]; RJD24_19910 [WNF36655.1]; RJD24_07260 [WNF38217.1]; RJD24_18495 [WNF36388.1]; RJD24_06005 [WNF37984.1]; RJD24_18575 [WNF36403.1]; RJD24_03795 (SafA) [WNF37596.1]; RJD24_19930 [WNF36658.1]
CBM50+CBM50 (1): RJD24_10185 [WNF38758.1]
CBM50+CBM50+CBM50 (1): RJD24_09255 [WNF38586.1]
CBM50+CBM50+GH18 (1): RJD24_10045 [WNF39000.1]
CBM50+GH18 (1): RJD24_06535 [WNF38080.1]
CBM68+CBM48+GH13 (1): RJD24_16855 (PulA) [WNF36102.1]
CBM102+CBM102+GH16+CBM4 (1): RJD24_19145 [WNF36514.1]